IMP biosynthesis via salvage pathway in Selenomonas sputigena ATCC 35185

Class: Purine metabolism. Proteins placed by automatic annotation (unreviewed entries).

Sub-pathway: IMP from hypoxanthine
Step 1 of 1: hypoxanthine phosphoribosyltransferase (EC 2.4.2.8). Genes: Selsp_0862 (C9LW15)
  GMP + diphosphate = guanine + 5-phospho-alpha-D-ribose 1-diphosphate [RHEA:25424]
  IMP + diphosphate = hypoxanthine + 5-phospho-alpha-D-ribose 1-diphosphate [RHEA:17973]
